Organism: Zea mays
Source: MapMan bin assignment (MapMan store resource 537)

Genes assigned to this bin (1):
- LOC103629941 (urea-proton symporter DUR3)

MapMan bin: Solute transport > carrier-mediated transport > APC superfamily > proton:urea symporter (DUR)
Identifier: 24.2.3.7
Parent bin: Solute transport > carrier-mediated transport > APC superfamily
